Cell wall polysaccharide biosynthesis in Mycolicibacterium aurum

Class: Cell wall biogenesis. Proteins placed by automatic annotation (unreviewed entries).

Other members. Genes: aftA (NCTC10437_05393, A0A3S4U254)
